# Nucleotide excision repair - Bathymodiolus thermophilus thioautotrophic gill symbiont
KEGG pathway bthg03420
Organism: Bathymodiolus thermophilus thioautotrophic gill symbiont (Prokaryotes > Bacteria > other Gammaproteobacteria > unclassified Gammaproteobacteria)
Derived from the reference map by orthology, which does not show that the pathway is active here.
Class: Genetic Information Processing > Replication and repair

[Genes]
MS2017_2181: Transcription-repair-coupling factor [K03723; EC 5.6.2.4]
MS2017_0390: UvrABC system protein A [K03701]
MS2017_1265: UvrABC system protein B [K03702]
MS2017_0957: excinuclease ABC subunit C [K03703]
MS2017_0726: UvrD/REP helicase [K03657; EC 5.6.2.4]
MS2017_1598: DNA-dependent helicase II [K03657; EC 5.6.2.4]
MS2017_2069: DNA polymerase I [K02335; EC 2.7.7.7]
MS2017_0424: DNA ligase [K01972; EC 6.5.1.2]
